Metabolic network rhea_HALSA of Halobacterium salinarum (strain ATCC 700922 / JCM 11081 / NRC-1) (Halobacterium halobium): one group of reactions.

- glutamyl-tRNA reductase: tRNA(Glu) + NADP(+) + (S)-4-amino-5-oxopentanoate <=> NADPH + L-Glutamyl-tRNA(Glu) [generic compartment 1]. Genes: hemA
- glyceraldehyde-3-phosphate dehydrogenase (NAD(P)(+)) (phosphorylating): (2R)-3-phospho-glyceroyl phosphate + NADH + H(+) <=> NAD(+) + D-glyceraldehyde 3-phosphate + phosphate [generic compartment 1]. Genes: VNG_RS00375
- glyceraldehyde-3-phosphate dehydrogenase (NAD(P)(+)) (phosphorylating): (2R)-3-phospho-glyceroyl phosphate + NADPH + H(+) <=> NADP(+) + D-glyceraldehyde 3-phosphate + phosphate [generic compartment 1]. Genes: VNG_RS00375

Group: Oxidoreductases: acting on the aldehyde or oxo group of donors (EC 1.2)
